Pyridoxine 5'-phosphate biosynthesis in Theropithecus gelada

Class: Cofactor biosynthesis. Proteins placed by automatic annotation (unreviewed entries).

Sub-pathway: pyridoxine 5'-phosphate from D-erythrose 4-phosphate
Step 3 of 5: phosphoserine transaminase (EC 2.6.1.52). Genes: PSAT1 (A0A8D2G9S2)
  O-phospho-L-serine + 2-oxoglutarate = 3-phosphooxypyruvate + L-glutamate [RHEA:14329]

Not placed at a step:
Other members. Genes: ENSTGEG00000014226.1 (A0A8D2F8W3), ENSTGEG00000018754.1 (A0A8D2FMG6)
